Organism: Rattus norvegicus (translated from human by orthology)
Evidence: text mining, prediction, high-throughput screens or automatic expansion of pathway diagrams; not curated as such by hand

Text-mined or predicted regulation:
Transcription factors without a cited paper, each regulates transcription of [this gene product]: A0A8I5ZMQ8, Egr1, Ets1, Fos, Hnf4a [PAZAR, DoRothEA confidence D]; E2f4 [ARACNe-GTEx, PAZAR, DoRothEA confidence D]; Myc [RegNetwork, TRED, DoRothEA confidence D]

Target: A6I2Y1
Identifier: A6I2Y1